A KEGG organism pathway
Organism: Macadamia integrifolia (macadamia nut) (Eukaryotes > Plants > Eudicots > Protea family)
Derived from the reference map by orthology, which does not show that the pathway is active here.

Interactions and regulation (reference wiring, genes placed by orthology)
122076753 [TRPO3]/122079548 [TRPO3] binds 122059424 [CPSF6_7] group (122059424 [CPSF6_7], 122071079 [CPSF6_7], 122077040 [CPSF6_7], 122079135 [CPSF6_7]).
122059424 [CPSF6_7] group binds 122076753 [TRPO3]/122079548 [TRPO3].
122058911 [RAN] group (122058911 [RAN], 122072724 [RAN], 122074535 [RAN], 122077766 [RAN], 122092703 [RAN]) binds 122082325 [XPO1]/122088086 [XPO1].

Genes
122077013: deoxynucleoside triphosphate triphosphohydrolase SAMHD1 homolog [K22544; EC 3.1.5.-]
122074581: peptidyl-prolyl cis-trans isomerase Pin1 [K09578; EC 5.2.1.8]
122083192: peptidyl-prolyl cis-trans isomerase Pin1-like [K09578; EC 5.2.1.8]
122057964: chromatin structure-remodeling complex protein BSH isoform X1 [K11648]
122059424: cleavage and polyadenylation specificity factor subunit 6 [K14398]
122071079: uncharacterized PE-PGRS family protein PE_PGRS54-like [K14398]
122077040: cleavage and polyadenylation specificity factor subunit 6-like [K14398]
122079135: cleavage and polyadenylation specificity factor subunit 6 [K14398]
122076753: transportin MOS14 [K15436]
122079548: transportin MOS14 isoform X1 [K15436]
122060046: histone acetyltransferase HAC1-like isoform X1 [K04498; EC 2.3.1.48]
122076546: histone acetyltransferase HAC1-like isoform X1 [K04498; EC 2.3.1.48]
122078817: histone acetyltransferase HAC1-like [K04498; EC 2.3.1.48]
122091525: histone acetyltransferase GCN5 [K06062; EC 2.3.1.48]
122057832: cyclin-T1-4-like isoform X1 [K15188]
122063080: cyclin-T1-3-like isoform X1 [K15188]
122070140: cyclin-T1-3-like isoform X1 [K15188]
122075406: cyclin-T1-4-like isoform X1 [K15188]
122081459: cyclin-T1-5-like [K15188]
122081936: cyclin-T1-4-like isoform X1 [K15188]
122088996: transcription elongation factor SPT4 homolog 2-like [K15171]
122089046: putative transcription elongation factor SPT5 homolog 1 [K15172]
122093809: LOW QUALITY PROTEIN: putative transcription elongation factor SPT5 homolog 1 [K15172]
122082325: protein EXPORTIN 1A-like [K14290]
122088086: protein EXPORTIN 1A [K14290]
122058911: GTP-binding nuclear protein Ran-3-like [K07936]
122072724: GTP-binding nuclear protein Ran-3-like [K07936]
122074535: GTP-binding nuclear protein Ran1B-like [K07936]
122077766: GTP-binding nuclear protein Ran-3 [K07936]
122092703: GTP-binding nuclear protein Ran-3-like [K07936]
122075177: protein ELC-like [K12183]
122080849: protein ELC-like [K12183]
122086931: protein ELC-like [K12183]
122092036: protein ELC-like [K12183]
122057312: vacuolar protein sorting-associated protein 20 homolog 2-like [K12195]
122083490: vacuolar protein sorting-associated protein 20 homolog 2-like [K12195]
122082190: vacuolar protein sorting-associated protein 32 homolog 2-like isoform X1 [K12194]
122087622: vacuolar protein sorting-associated protein 32 homolog 2 [K12194]
122077998: vacuolar-sorting protein BRO1-like [K12200]
122079625: vacuolar-sorting protein BRO1-like isoform X1 [K12200]
122058045: protein SUPPRESSOR OF K(+) TRANSPORT GROWTH DEFECT 1-like [K12196]
122087078: protein SUPPRESSOR OF K(+) TRANSPORT GROWTH DEFECT 1 [K12196]

The pathway described above: Viral life cycle - HIV-1 - Macadamia integrifolia (macadamia nut)
KEGG pathway ming03250
Class: Genetic Information Processing > Information processing in viruses
